Organism: Fusarium nygamai. Proteins placed by automatic annotation (unreviewed entries).

Sub-pathway: 2-dehydro-3-deoxy-D-gluconate from pectin
Step 1 of 5: pectinesterase (EC 3.1.1.11). Genes: FNYG_05445 (A0A2K0WFC7), FNYG_02625 (A0A2K0WNS7), FNYG_00421 (A0A2K0WV89)
  [(1->4)-alpha-D-galacturonosyl methyl ester](n) + n H2O = [(1->4)-alpha-D-galacturonosyl](n) + n methanol + n H(+) [RHEA:22380]

Not placed at a step:
Other members. Genes: FNYG_00082 (A0A2K0WVS9)

Pathway: pectin degradation (glycan metabolism) in Fusarium nygamai.
